Carbohydrate metabolism > nucleotide sugar biosynthesis > nucleotide rhamnose biosynthesis > dTDP-rhamnose synthase (NRS-ER)
Physcomitrium patens, MapMan bin assignment (MapMan store resource 542)

Identifier: 3.13.6.2
Parent bin: Carbohydrate metabolism > nucleotide sugar biosynthesis > nucleotide rhamnose biosynthesis

Genes assigned to this bin (3):
- pp3c16_7970v3.1
- pp3c5_10340v3.1
- pp3c25_5230v3.1
